MapMan bin: Cell cycle organisation > mitosis and meiosis > meiotic recombination > meiotic crossover > FANCM-MHF DNA remodeling complex
Species: Elaeis guineensis
Database: MapMan bin assignment (PLAZA 5.0)
Identifier: 13.3.5.5.4
Parent bin: Cell cycle organisation > mitosis and meiosis > meiotic recombination > meiotic crossover
Child terms with annotated genes: Cell cycle organisation > mitosis and meiosis > meiotic recombination > meiotic crossover > FANCM-MHF DNA remodeling complex > DNA translocase component FANCM (2); Cell cycle organisation > mitosis and meiosis > meiotic recombination > meiotic crossover > FANCM-MHF DNA remodeling complex > component MHF1 (1); Cell cycle organisation > mitosis and meiosis > meiotic recombination > meiotic crossover > FANCM-MHF DNA remodeling complex > component MHF2 (1)

Cell cycle organisation > mitosis and meiosis > meiotic recombination > meiotic crossover > FANCM-MHF DNA remodeling complex > DNA translocase component FANCM (2):
- p5.00_sc00045_p0162
- p5.00_sc00045_p0163

Cell cycle organisation > mitosis and meiosis > meiotic recombination > meiotic crossover > FANCM-MHF DNA remodeling complex > component MHF1 (1):
- p5.00_sc00057_p0079

Cell cycle organisation > mitosis and meiosis > meiotic recombination > meiotic crossover > FANCM-MHF DNA remodeling complex > component MHF2 (1):
p5.00_sc00195_p0001
